Target: Zdhhc23
Organism: Mus musculus (translated from human by orthology)
Evidence: text mining, prediction, high-throughput screens or automatic expansion of pathway diagrams; not curated as such by hand
Identifier: Q5Y5T3
Protein name: Palmitoyltransferase ZDHHC23

Text-mined or predicted regulation:
1. Transcription factors without a cited paper, each regulates transcription of Zdhhc23: E2f1 [ENCODE-proximal]; E2f4 [PAZAR, DoRothEA confidence D]